Organism: Neisseria lactamica. Proteins placed by automatic annotation (unreviewed entries).

Sub-pathway: (R)-pantoate from 3-methyl-2-oxobutanoate
Step 1 of 2: 3-methyl-2-oxobutanoate hydroxymethyltransferase (EC 2.1.2.11). Genes: panB (NCTC10616_00521, A0A378VKV1)
  (6R)-5,10-methylene-5,6,7,8-tetrahydrofolate + 3-methyl-2-oxobutanoate + H2O = 2-dehydropantoate + (6S)-5,6,7,8-tetrahydrofolate [RHEA:11824]

Sub-pathway: beta-alanine from L-aspartate
Step 1 of 1: aspartate 1-decarboxylase (EC 4.1.1.11). Genes: panD (NCTC10616_00833, A0A1V0DV41)
  L-aspartate + H(+) = beta-alanine + CO2 [RHEA:19497]

Sub-pathway: (R)-pantothenate from (R)-pantoate and beta-alanine
Step 1 of 1: pantoate--beta-alanine ligase (AMP-forming) (EC 6.3.2.1). Genes: panC (NCTC10616_00522, A0A378VIT9)
  (R)-pantoate + beta-alanine + ATP = (R)-pantothenate + AMP + diphosphate + H(+) [RHEA:10912]

Pathway: (R)-pantothenate biosynthesis (cofactor biosynthesis) in Neisseria lactamica.
